MapMan bin: Carbohydrate metabolism > starch metabolism > degradation > hydrolysis and phosphorolysis
Species: Daucus carota
Database: MapMan bin assignment (PLAZA 5.0)
Identifier: 3.2.3.3
Parent bin: Carbohydrate metabolism > starch metabolism > degradation
Child terms with annotated genes: Carbohydrate metabolism > starch metabolism > degradation > hydrolysis and phosphorolysis > amylase activities (12); Carbohydrate metabolism > starch metabolism > degradation > hydrolysis and phosphorolysis > starch-debranching activities (1); Carbohydrate metabolism > starch metabolism > degradation > hydrolysis and phosphorolysis > plastidial glucanotransferase (DPE1) (1); Carbohydrate metabolism > starch metabolism > degradation > hydrolysis and phosphorolysis > plastidial alpha-glucan phosphorylase (2)

Carbohydrate metabolism > starch metabolism > degradation > hydrolysis and phosphorolysis > amylase activities (12):
- DCAR_005594
- DCAR_008311
- DCAR_016745
- DCAR_021196
- DCAR_022607
- DCAR_023865
- DCAR_024303
- DCAR_024593
- DCAR_024613
- DCAR_025191
- DCAR_025428
- DCAR_027388

Carbohydrate metabolism > starch metabolism > degradation > hydrolysis and phosphorolysis > starch-debranching activities (1):
- DCAR_019069

Carbohydrate metabolism > starch metabolism > degradation > hydrolysis and phosphorolysis > plastidial glucanotransferase (DPE1) (1):
DCAR_010077

Carbohydrate metabolism > starch metabolism > degradation > hydrolysis and phosphorolysis > plastidial alpha-glucan phosphorylase (2):
- DCAR_025414
- DCAR_030028
